Organism: Petunia axillaris
Source: MapMan bin assignment (PLAZA 5.0)

Genes assigned to this bin (6):
Peaxi162Scf00004g00117, Peaxi162Scf00009g00310, Peaxi162Scf00015g00241, Peaxi162Scf00034g00317, Peaxi162Scf00772g00038, Peaxi162Scf00772g00067

MapMan bin: RNA processing > ribonuclease activities > endoribonuclease (RNase Z)
Identifier: 16.6.1
Parent bin: RNA processing > ribonuclease activities
